UDP-alpha-D-glucuronate biosynthesis in Microlunatus antarcticus

Class: Nucleotide-sugar biosynthesis. Proteins placed by automatic annotation (unreviewed entries).

Sub-pathway: UDP-alpha-D-glucuronate from UDP-alpha-D-glucose
Step 1 of 1: UDP-glucose 6-dehydrogenase (EC 1.1.1.22). Genes: FHX39_000585 (A0A7W5P6B4)
  UDP-alpha-D-glucose + 2 NAD(+) + H2O = UDP-alpha-D-glucuronate + 2 NADH + 3 H(+) [RHEA:23596]
